EMBL GEMs Thermobaculum terrenum ATCC BAA 798: TCA cycle
Organism: Thermobaculum terrenum ATCC BAA 798
3 reactions and 1 gene.
The model file names no subsystems; reactions are grouped by the subsystem or pathway that their identifiers have in BiGG, VMH, KEGG or MetaCyc, so a group may be only a fragment of its pathway.

reaction | equation | compartment | EC | gene rule | PMID
FRD5 | Fumarate + Menaquinol 6 -> Succinate + Menaquinone 6 | cytosol | 1.3.99.1 | - | -
PDHcr: Pyruvate dehydrogenase (dihydrolipoamide dehydrogenase) reversible | NAD+ + Dihydrolipoamide -> H+ + NADH + Lipoamide | cytosol | 1.8.1.4 | WP_012875392.1 | -
AKGDa: Oxoglutarate dehydrogenase (lipoamide) | 2-Oxoglutarate + H+ + Lipoamide <-> CO2 + S Succinyldihydrolipoamide | cytosol | 1.2.4.2 | - | -